One subsystem of EMBL GEMs Streptomyces monomycini NRRL B 24309, a genome-scale metabolic model of Streptomyces monomycini NRRL B 24309: 3 reactions and 2 genes.
The model file names no subsystems; reactions are grouped by the subsystem or pathway that their identifiers have in BiGG, VMH, KEGG or MetaCyc, so a group may be only a fragment of its pathway.

1. HSDx, EC 1.1.1.3
   L-Homoserine + Nicotinamide adenine dinucleotide <=> L-Aspartate 4-semialdehyde + H+ + Nicotinamide adenine dinucleotide - reduced  (cytosol)
   Genes: WP_030017742.1

2. L-allo-Threonine Aldolase, EC 4.1.2.5
   L-Allo-threonine => Acetaldehyde + Glycine  (cytosol)
   Genes: WP_030017776.1

3. Threonine aldolase, EC 4.1.2.5
   L-Threonine => Acetaldehyde + Glycine  (cytosol)
   Genes: WP_030017776.1

Subsystem: Glycine, serine, alanine, and threonine metabolism